Organism: Rattus norvegicus

Inferred computationally, by protein orthology, from the curated human pathway; names of forms and residue numbers follow that pathway's proteins.

Steps in order:

Step 1. Alpha-2A,alpha-2C Adrenergic Receptors bind adrenaline or noradrenaline
ADRA2A,C [plasma membrane] + ADR, NAd [extracellular region] => ADRA2A,C:ADR,NAd [plasma membrane]
Catalysed by: ADRA2A,C [plasma membrane], alpha2-adrenergic receptor activity
Where:
  ADRA2A,C = any of ADRA2A, ADRA2C
  ADR, NAd = any of ADR, NAd
  ADR = (R)-adrenaline(1+)
  NAd = (R)-noradrenaline(1+)
  ADRA2A,C:ADR,NAd = complex of ADRA2A,C, ADR, NAd
PMID: 14514350, 7641683, 10948191, 9760042, 18162464, 17900700, 8997178, 8277227, 8778232
Followed by: step 2

Step 2. Alpha-2A,alpha-2C Adrenergic Receptors activate Gi.Go heterotrimeric G proteins
GTP [cytosol] + G-alpha(i,o):GDP:G beta:G gamma [plasma membrane] => GDP [cytosol] + G-alpha(i,o):GTP:G-beta:G-gamma [plasma membrane]
Catalysed by: ADRA2A,C:ADR,NAd [plasma membrane], guanyl-nucleotide exchange factor activity (active unit: G alpha (i,o) (candidates))
Where:
  G-alpha(i,o):GDP:G beta:G gamma = complex of G-alpha(i,o):GDP, G-beta:G-gamma (candidates)
  G-alpha(i,o):GDP = complex of GDP, G alpha (i,o) (candidates)
  G alpha (i,o) (candidates) = any of Gnai1, Gnai2
  G-beta:G-gamma (candidates) = complex of G-protein beta subunit, G-protein gamma subunit
  G-protein beta subunit = any of GNB3, GNB4, GNB1, GNB2, GNB5
  G-protein gamma subunit = any of GNG3, GNG4, Homologues of GNG5, GNG7, GNG8, Gng10-ps1, GNG11, GNG12, GNGT1
  Homologues of GNG5 = any of GNG5
  G-alpha(i,o):GTP:G-beta:G-gamma = complex of G-alpha(i,o):GTP, G-beta:G-gamma (candidates)
  G-alpha(i,o):GTP = complex of GTP, G alpha (i,o) (candidates)
PMID: 14514350, 7641683, 1645720, 16352729, 16371464, 9760042, 8662784, 1849000, 18162464, 17900700, 8997178, 8099279
Followed by: step 3

Step 3. Gi,Go Heterotrimeric G-protein complex dissociates
G-alpha(i,o):GTP:G-beta:G-gamma => G-alpha(i,o):GTP + G-beta:G-gamma (candidates)
Location: plasma membrane
Catalysed by: G alpha (i,o) (candidates), guanyl-nucleotide exchange factor activity
PMID: 14514350, 17095603, 7641683, 16373322, 18162464, 17900700, 8997178, 19258039
Followed by: step 4

Step 4. G-beta:G-gamma inhibits Adenylate cyclase
Adenylate Cyclase V or VI + G-beta:G-gamma (candidates) => Adenylate cyclase type V or VI: G-protein beta gamma Complex
Location: plasma membrane
Catalysed by: G-beta:G-gamma (candidates), adenylate cyclase inhibitor activity
Where:
  Adenylate Cyclase V or VI = any of ADCY6, ADCY5
  Adenylate cyclase type V or VI: G-protein beta gamma Complex = complex of Adenylate Cyclase V or VI, G-beta:G-gamma (candidates)
PMID: 14514350, 9707174, 7641683, 9920805, 10449730, 8997178, 17900700, 8099279

Participating genes (20): Adcy5, Adcy6, Adra2a, Adra2c, Gnai1, Gnai2, Gnb1, Gnb2, Gnb3, Gnb4, Gnb5, Gng10-ps1, Gng11, Gng12, Gng3, Gng4, Gng5, Gng7, Gng8, Gngt1

These steps make up the pathway: Adrenaline,noradrenaline inhibits insulin secretion
Reactome R-RNO-400042; GO: negative regulation of insulin secretion (GO:0046676)

Parent pathway: Regulation of insulin secretion

PMID: 14514350, 7641683, 10449730, 12684222, 18162464, 17900700, 8997178